Organism: Nonomuraea solani. Proteins placed by automatic annotation (unreviewed entries).

Sub-pathway: malonyl-CoA from acetyl-CoA
Step 1 of 1: acetyl-CoA carboxytransferase (EC 2.1.3.15). Genes: accA (SAMN05444920_10978, A0A1H6EFB0)
  N(6)-carboxybiotinyl-L-lysyl-[protein] + acetyl-CoA = N(6)-biotinyl-L-lysyl-[protein] + malonyl-CoA [RHEA:54728]

Pathway: malonyl-CoA biosynthesis (lipid metabolism) in Nonomuraea solani.
